Organism: Collinsella tanakaei YIT 12063. Proteins placed by automatic annotation (unreviewed entries).

Sub-pathway: alpha-ribazole from 5,6-dimethylbenzimidazole
Step 1 of 2: nicotinate-nucleotide--dimethylbenzimidazole phosphoribosyltransferase (EC 2.4.2.21). Genes: HMPREF9452_01592 (G1WJS9)
  5,6-dimethylbenzimidazole + nicotinate beta-D-ribonucleotide = alpha-ribazole 5'-phosphate + nicotinate + H(+) [RHEA:11196]

Pathway: alpha-ribazole biosynthesis (nucleoside biosynthesis) in Collinsella tanakaei YIT 12063.
